Organism: Cephalotus follicularis. Proteins placed by automatic annotation (unreviewed entries).

Sub-pathway: 2-dehydro-3-deoxy-D-gluconate from pectin
Step 1 of 5: pectinesterase (EC 3.1.1.11). Genes: CFOL_v3_00379 (A0A1Q3AM54), CFOL_v3_01410 (A0A1Q3AQD8), CFOL_v3_01799 (A0A1Q3ARG7), CFOL_v3_02016 (A0A1Q3ASD6), CFOL_v3_02158 (A0A1Q3ASH9), CFOL_v3_02444 (A0A1Q3AT57), CFOL_v3_06269 (A0A1Q3B3Z5), CFOL_v3_06271 (A0A1Q3B448), CFOL_v3_07677 (A0A1Q3B8A6), CFOL_v3_09710 (A0A1Q3BDW2), CFOL_v3_11180 (A0A1Q3BI93), CFOL_v3_12298 (A0A1Q3BLE4), CFOL_v3_14343 (A0A1Q3BS88), CFOL_v3_14485 (A0A1Q3BSP2), CFOL_v3_14483 (A0A1Q3BSQ1), CFOL_v3_14460 (A0A1Q3BT61), CFOL_v3_16454 (A0A1Q3BY77), CFOL_v3_16881 (A0A1Q3BZE8), CFOL_v3_17469 (A0A1Q3C1C4), CFOL_v3_19379 (A0A1Q3C747), CFOL_v3_21051 (A0A1Q3CBG6), CFOL_v3_21712 (A0A1Q3CDC5), CFOL_v3_21996 (A0A1Q3CE67), CFOL_v3_22125 (A0A1Q3CEJ4), CFOL_v3_22126 (A0A1Q3CF11), CFOL_v3_26508 (A0A1Q3CS46), CFOL_v3_27529 (A0A1Q3CV93), CFOL_v3_27785 (A0A1Q3CW25), CFOL_v3_28662 (A0A1Q3CYD1), CFOL_v3_29974 (A0A1Q3D276), CFOL_v3_30746 (A0A1Q3D4B8), CFOL_v3_30748 (A0A1Q3D4D7), CFOL_v3_31628 (A0A1Q3D6X9)
  [(1->4)-alpha-D-galacturonosyl methyl ester](n) + n H2O = [(1->4)-alpha-D-galacturonosyl](n) + n methanol + n H(+) [RHEA:22380]

Not placed at a step:
Other members. Genes: CFOL_v3_00802 (A0A1Q3ANJ9), CFOL_v3_01801 (A0A1Q3AR94), CFOL_v3_03332 (A0A1Q3AVN9), CFOL_v3_06074 (A0A1Q3B3G6), CFOL_v3_06184 (A0A1Q3B3R9), CFOL_v3_07276 (A0A1Q3B6Y0), CFOL_v3_11151 (A0A1Q3BHY6), CFOL_v3_12316 (A0A1Q3BM85), CFOL_v3_13759 (A0A1Q3BQF8), CFOL_v3_14164 (A0A1Q3BRM6), CFOL_v3_16696 (A0A1Q3BYX6), CFOL_v3_19153 (A0A1Q3C5Y4), CFOL_v3_20526 (A0A1Q3CA02), CFOL_v3_21044 (A0A1Q3CBV6), CFOL_v3_24590 (A0A1Q3CM04), CFOL_v3_28469 (A0A1Q3CXS7), CFOL_v3_32511 (A0A1Q3D9H4)

Pathway: pectin degradation (glycan metabolism) in Cephalotus follicularis.
